Sulfur relay system - Rhagoletis zephyria (snowberry fruit fly)
KEGG pathway rze04122
Organism: Rhagoletis zephyria (snowberry fruit fly) (Eukaryotes > Animals > Insects > Diptera)
Genes are placed on KEGG's reference pathway by orthology. The organism may not use every step.
Class: Genetic Information Processing > Folding, sorting and degradation

Ubiquitin and ubiquitin-like proteins (Ubls) are signalling messengers that control many cellular functions, such as cell proliferation, apoptosis, and DNA repair. It is suggested that Ub-protein modification evolved from prokaryotic sulfurtransfer systems. Molybdenum cofactor (Moco) and thiamin are sulfur-containing cofactors whose biosynthesis includes a key sulfur transfer step that uses unique sulfur carrier proteins, MoaD and ThiS. Ubiquitin, MoaD, and ThiS are all structurally related proteins whose C-termini are activated through adenylation by homologous E1-like enzymes. s2T biosynthesis may share similar chemistry with Moco and thiamin synthesis. In Saccharomyces cerevisiae, Urm1 and Uba4 function as part of a ubl protein conjugation system, though they have sequence homology to bacterial sulfur-transfer enzymes and the ability to function in sulfur transfer.

Interactions and regulation (reference wiring, genes placed by orthology):
- Ctu1/108375898 [CTU1] activates 108365870 [CTU2].
- 108366553 [iscS]/108361289 [iscS] activates Uba4/108375579 [MOCS3].
- Urm1 activates Uba4/108375579 [MOCS3].
- Mocs2B/108375909 [MOCS2B]/108376508 [MOCS2B] binds Uba4/108375579 [MOCS3] and Mocs2A.

Genes:
- 108366553: cysteine desulfurase, mitochondrial-like [K04487; EC 2.8.1.7]
- 108361289: probable cysteine desulfurase, mitochondrial isoform X1 [K04487; EC 2.8.1.7]
- Urm1 (108377191): ubiquitin-related modifier 1 homolog [K12161]
- Uba4 (108371186): adenylyltransferase and sulfurtransferase MOCS3 [K11996; EC 2.7.7.80, 2.8.1.11]
- 108375579: adenylyltransferase and sulfurtransferase MOCS3-like [K11996; EC 2.7.7.80, 2.8.1.11]
- Ctu1 (108362350): cytoplasmic tRNA 2-thiolation protein 1 [K14168; EC 2.7.7.-]
- 108375898: cytoplasmic tRNA 2-thiolation protein 1-like [K14168; EC 2.7.7.-]
- 108365870: cytoplasmic tRNA 2-thiolation protein 2-like [K14169]
- Mocs2A (108365859): molybdopterin synthase sulfur carrier subunit [K21232]
- 108375909: molybdopterin synthase catalytic subunit-like [K03635; EC 2.8.1.12]
- 108376508: molybdopterin synthase catalytic subunit-like [K03635; EC 2.8.1.12]
- Mocs2B (108365858): molybdopterin synthase catalytic subunit [K03635; EC 2.8.1.12]
